One subsystem of 2763669.3 (emmamglass/ProbioticsAndWomensHealth), a genome-scale metabolic model of Qiania dongpingensis: 9 reactions and 14 genes.
The model file names no subsystems; reactions are grouped by the subsystem or pathway that their identifiers have in BiGG, VMH, KEGG or MetaCyc, so a group may be only a fragment of its pathway.
Gene identifiers with a prefix, such as ere:EUBREC_1630, appear to be sequence matches in KEGG and can belong to other species.

1. Oxaloacetate Carboxy-Lyase (Pyruvate-Forming), EC 1.1.1.38, 1.1.1.40, 4.1.1.112
   Oxaloacetate + H+ -> CO2 + Pyruvate  (cytosol)
   Genes: ere:EUBREC_1630

2. Ppdk, EC 2.7.9.1
   ATP + Phosphate + Pyruvate -> PPi + AMP + Phosphoenolpyruvate + 2 H+  (cytosol)
   Genes: bpro:PMF13cell1_04808

3. NTP:pyruvate O2-phosphotransferase, EC 2.7.1.40
   NTP + Pyruvate <-> NDP + Phosphoenolpyruvate + H+  (cytosol)
   Genes: scc:Spico_0349

4. D-Lactate Dehydrogenase, EC 1.1.1.28
   NAD + D-Lactate <-> NADH + Pyruvate + H+  (cytosol)
   Genes: blau:DQQ01_10375 or ebm:SG0102_13240

5. 'malic' enzyme, EC 1.1.1.38, 1.1.1.39
   NAD + L-Malate <-> NADH + CO2 + Pyruvate  (cytosol)
   Genes: bhan:CGC63_01925

6. Glyoxalase Ii, EC 3.1.2.6
   (R)-S-Lactoylglutathione + H2O <-> GSH + D-Lactate + H+  (cytosol)
   Genes: cls:CXIVA_08440 or haxi:HAALTHF_35130n or cdrk:B9W14_14750

7. (R)-S-Lactoylglutathione methylglyoxal-lyase (isomerizing), EC 4.4.1.5
   (R)-S-Lactoylglutathione <-> 2-Oxopropanal + GSH  (cytosol)
   Genes: efc:EFAU004_01644 or tsg:HLK68_11280 or rgn:RGna_16045 or mhw:ACT01_03030

8. ATP:acetate adenylyltransferase, EC 6.2.1.1
   ATP + Acetate -> Acetyl adenylate + PPi  (cytosol)
   Genes: rch:RUM_09930

9. Acetyl Adenylate:Coa Acetyltransferase, EC 6.2.1.1
   CoA + Acetyl adenylate <-> AMP + Acetyl-CoA + H+  (cytosol)
   Genes: rch:RUM_09930

Genes: ere:EUBREC_1630, cls:CXIVA_08440, haxi:HAALTHF_35130n, cdrk:B9W14_14750, efc:EFAU004_01644, tsg:HLK68_11280, rgn:RGna_16045, mhw:ACT01_03030, rch:RUM_09930, bpro:PMF13cell1_04808, blau:DQQ01_10375, ebm:SG0102_13240, scc:Spico_0349, bhan:CGC63_01925

Subsystem: Pyruvate metabolism